Pathway: RNA degradation - Phreatobacter cathodiphilus
KEGG pathway phr03018
Organism: Phreatobacter cathodiphilus (Prokaryotes > Bacteria > Alphaproteobacteria > Phreatobacter)
The steps and any description are KEGG's general ones. This genome's genes are matched to them by orthology.
Class: Genetic Information Processing > Folding, sorting and degradation

## Genes
* C6569_15410: RNA pyrophosphohydrolase [K08311; EC 3.6.1.-]
* C6569_21530: RNA pyrophosphohydrolase [K08311; EC 3.6.1.-]
* C6569_04555: ribonuclease [K08300; EC 3.1.26.12]
* C6569_07465: phosphopyruvate hydratase [K01689; EC 4.2.1.11]
* pnp (C6569_15695): polyribonucleotide nucleotidyltransferase [K00962; EC 2.7.7.8]
* C6569_03520: DEAD/DEAH box helicase [K11927; EC 5.6.2.7]
* rnr (C6569_09030): ribonuclease R [K12573; EC 3.1.13.1]
* C6569_00840: helicase [K05592; EC 5.6.2.7]
* rho (C6569_18030): transcription termination factor Rho [K03628]
* C6569_09195: MBL fold metallo-hydrolase [K12574; EC 3.1.-.-]
* C6569_17325: molecular chaperone DnaK [K04043]
* groL (C6569_13445): chaperonin GroEL [K04077; EC 5.6.1.7]
* groL (C6569_14720): chaperonin GroEL [K04077; EC 5.6.1.7]
* C6569_07600: RNA chaperone Hfq [K03666]
* C6569_09635: RNA degradosome polyphosphate kinase [K00937; EC 2.7.4.1]
* ppk2 (C6569_21170): polyphosphate kinase 2 [K22468; EC 2.7.4.34]
* C6569_11760: CCA tRNA nucleotidyltransferase [K00970; EC 2.7.7.19]
